L-tryptophan biosynthesis in Palleronia aestuarii

Class: Amino-acid biosynthesis. Proteins placed by automatic annotation (unreviewed entries).

Sub-pathway: L-tryptophan from chorismate
Step 1 of 5: anthranilate synthase (EC 4.1.3.27). Genes: trpE (LX81_01130, A0A2W7NYY7)
  chorismate + L-glutamine = anthranilate + pyruvate + L-glutamate + H(+) [RHEA:21732]
Step 2 of 5: anthranilate phosphoribosyltransferase (EC 2.4.2.18). Genes: trpD (LX81_01335, A0A2W7NCA1)
  N-(5-phospho-beta-D-ribosyl)anthranilate + diphosphate = 5-phospho-alpha-D-ribose 1-diphosphate + anthranilate [RHEA:11768]
Step 3 of 5: phosphoribosylanthranilate isomerase (EC 5.3.1.24). Genes: trpF (LX81_00884, A0A2W7ND03)
  N-(5-phospho-beta-D-ribosyl)anthranilate = 1-(2-carboxyphenylamino)-1-deoxy-D-ribulose 5-phosphate [RHEA:21540]
Step 4 of 5: indole-3-glycerol-phosphate synthase (EC 4.1.1.48). Genes: trpC (LX81_01464, A0A2W7NWQ6)
  1-(2-carboxyphenylamino)-1-deoxy-D-ribulose 5-phosphate + H(+) = (1S,2R)-1-C-(indol-3-yl)glycerol 3-phosphate + CO2 + H2O [RHEA:23476]
Step 5 of 5: tryptophan synthase (EC 4.2.1.20). Genes: trpB (LX81_00886, A0A2W7NJL0), trpA (LX81_00893, A0A2W7NNU5)
  (1S,2R)-1-C-(indol-3-yl)glycerol 3-phosphate + L-serine = D-glyceraldehyde 3-phosphate + L-tryptophan + H2O [RHEA:10532]
